# Solute transport > carrier-mediated transport > glycerate:glycolate transporter (PLGG1)

Organism: Zea mays
Source: MapMan bin assignment (PLAZA 5.0)

Genes assigned to this bin (2):
- LOC100285209 (lrgB-like family protein)
- LOC100383166 (Plastidal glycolate/glycerate translocator 1 chloroplastic)

Identifier: 24.2.18
Parent bin: Solute transport > carrier-mediated transport
